Pathway: Streptomycin biosynthesis - Sphingomonas naphthae
KEGG pathway snap00521
Organism: Sphingomonas naphthae (Prokaryotes > Bacteria > Alphaproteobacteria > Sphingomonas)
Projected from a reference pathway through KEGG orthologs, so not all of it need apply to this organism.
Class: Metabolism > Biosynthesis of other secondary metabolites

[dTDP-L-Rha biosynthesis, Glc-1P => dTDP-L-Rha (module M00793, partly present)]
1. D-Glucose 1-phosphate => dTDP-glucose. dTTP + D-Glucose 1-phosphate <=> Diphosphate + dTDP-glucose (R02328, EC 2.7.7.24). Catalysed by glucose-1-phosphate thymidylyltransferase: rfbA (PQ455_06295).
2. dTDP-glucose => dTDP-4-oxo-6-deoxy-D-glucose. dTDP-glucose <=> dTDP-4-oxo-6-deoxy-D-glucose + H2O (R06513, EC 4.2.1.46). Catalysed by dTDP-glucose 4,6-dehydratase: rfbB (PQ455_06300).
3. dTDP-4-oxo-6-deoxy-D-glucose <=> dTDP-4-dehydro-beta-L-rhamnose (R06514, EC 5.1.3.13). Catalysed by dTDP-4-dehydrorhamnose 3,5-epimerase: rfbC (PQ455_09530).
4. dTDP-4-dehydro-beta-L-rhamnose => dTDP-L-rhamnose. Reaction R02777. No gene is listed for this step.

[Further reactions]
  1D-myo-Inositol 3-phosphate => myo-Inositol. 1D-myo-Inositol 3-phosphate + H2O <=> myo-Inositol + Orthophosphate (R01187, EC 3.1.3.25). Catalysed by myo-inositol-1(or 4)-monophosphatase: PQ455_00245, PQ455_11740.
  D-Glucose => D-Glucose 6-phosphate. ATP + D-Glucose <=> ADP + D-Glucose 6-phosphate (R00299, EC 2.7.1.2). Catalysed by glucokinase: glk (PQ455_12370).
